One subsystem of EMBL GEMs Nitrosomonas eutropha C91, a genome-scale metabolic model of Nitrosomonas eutropha C91: 6 reactions and 3 genes.
The model file names no subsystems; reactions are grouped by the subsystem or pathway that their identifiers have in BiGG, VMH, KEGG or MetaCyc, so a group may be only a fragment of its pathway.

1. Lysine oxygenase, EC 1.13.12.2
   L-Lysine + O2 → CO2 + H+ + H2O + 5-Aminopentanamide  (cytosol)

2. APENTAMAH, EC 3.5.1.30
   H2O + 5-Aminopentanamide → 5-Aminopentanoate + Ammonia  (cytosol)

3. 5-aminopentanoate:2-oxoglutarate aminotransferase, EC 2.6.1.48
   2-Oxoglutarate + 5-Aminopentanoate ⇌ L-Glutamate + 5-Oxopentanoate  (cytosol)

4. Glutarate-semialdehyde:NAD+ oxidoreductase, EC 1.2.1.20
   H2O + NAD+ + 5-Oxopentanoate → 2 H+ + NADH + Glutarate  (cytosol)
   Genes: WP_011633429.1 or WP_011633797.1

5. Glutaryl-CoA synthetase, EC 6.2.1.6
   ATP + CoA + Glutarate → ADP + Phosphate + Glutaryl-CoA  (cytosol)
   Genes: WP_011633718.1

6. Glutaryl-CoA dehydrogenase (citosol), EC 1.3.99.7
   FAD + H+ + Glutaryl-CoA → Crotonoyl-CoA + CO2 + FADH2  (cytosol)

Genes: WP_011633718.1, WP_011633429.1, WP_011633797.1

Subsystem: Lysine metabolism